Cell Envelope Biosynthesis in Halomonas utahensis P halo
Subsystem of EMBL GEMs Halomonas utahensis P halo, a genome-scale metabolic model of Halomonas utahensis P halo. It holds 128 reactions and 42 genes.
The model file names no subsystems; reactions are grouped by the subsystem or pathway that their identifiers have in BiGG, VMH, KEGG or MetaCyc, so a group may be only a fragment of its pathway.

1. 3-oxoacyl-[acyl-carrier-protein] reductase (n-C4:0) (3OAR40), EC 1.1.1.100
   Acetoacetyl-ACP + H+ + NADPH <-> (3R)-3-Hydroxyacyl-[acyl-carrier protein] + NADP+  (cytosol)
   Genes: WP_077529726.1 or WP_077530551.1 or WP_077530718.1 or WP_077531531.1

2. 3-hydroxyacyl-[acyl-carrier-protein] dehydratase (n-C4:0) (3HAD40), EC 4.2.1.58
   (3R)-3-Hydroxyacyl-[acyl-carrier protein] -> But-2-enoyl-[acyl-carrier protein] + H2O  (cytosol)
   Genes: WP_077530560.1 or WP_077530689.1

3. Enoyl-[acyl-carrier-protein] reductase (NADH) (n-C4:0) (EAR40x), EC 2.3.1.-
   But-2-enoyl-[acyl-carrier protein] + H+ + NADH -> Butyryl-ACP (n-C4:0ACP) + NAD+  (cytosol)
   Genes: WP_077529703.1 or WP_077531291.1

4. 3-oxoacyl-[acyl-carrier-protein] synthase (n-C6:0) (3OAS60), EC 2.3.1.86
   Butyryl-ACP (n-C4:0ACP) + H+ + Malonyl-[acyl-carrier protein] -> 3-Oxohexanoyl-[acyl-carrier protein] + Acyl carrier protein + CO2  (cytosol)
   Genes: WP_077530559.1 or WP_077531244.1

5. 3-oxoacyl-[acyl-carrier-protein] reductase (n-C6:0) (3OAR60), EC 2.3.1.86
   3-Oxohexanoyl-[acyl-carrier protein] + H+ + NADPH <-> (R)-3-Hydroxyhexanoyl-[acyl-carrier protein] + NADP+  (cytosol)
   Genes: WP_077529726.1 or WP_077530551.1 or WP_077530718.1 or WP_077531531.1

6. 3-hydroxyacyl-[acyl-carrier-protein] dehydratase (n-C6:0) (3HAD60), EC 4.2.1.59
   (R)-3-Hydroxyhexanoyl-[acyl-carrier protein] -> H2O + Trans-Hex-2-enoyl-[acyl-carrier protein]  (cytosol)
   Genes: WP_077530560.1 or WP_077530689.1

7. Enoyl-[acyl-carrier-protein] reductase (NADH) (n-C6:0) (EAR60x), EC 2.3.1.-
   H+ + NADH + Trans-Hex-2-enoyl-[acyl-carrier protein] -> Hexanoyl-ACP (n-C6:0ACP) + NAD+  (cytosol)
   Genes: WP_077529703.1 or WP_077531291.1

8. 3-oxoacyl-[acyl-carrier-protein] synthase (n-C8:0) (3OAS80), EC 2.3.1.86
   H+ + Hexanoyl-ACP (n-C6:0ACP) + Malonyl-[acyl-carrier protein] -> 3-Oxooctanoyl-[acyl-carrier protein] + Acyl carrier protein + CO2  (cytosol)
   Genes: WP_077530559.1 or WP_077531244.1

9. 3-oxoacyl-[acyl-carrier-protein] reductase (n-C8:0) (3OAR80), EC 2.3.1.86
   3-Oxooctanoyl-[acyl-carrier protein] + H+ + NADPH <-> (R)-3-Hydroxyoctanoyl-[acyl-carrier protein] + NADP+  (cytosol)
   Genes: WP_077529726.1 or WP_077530551.1 or WP_077530718.1 or WP_077531531.1

10. 3-hydroxyacyl-[acyl-carrier-protein] dehydratase (n-C8:0) (3HAD80), EC 4.2.1.59
   (R)-3-Hydroxyoctanoyl-[acyl-carrier protein] -> H2O + Trans-Oct-2-enoyl-[acyl-carrier protein]  (cytosol)
   Genes: WP_077530560.1 or WP_077530689.1

11. Enoyl-[acyl-carrier-protein] reductase (NADH) (n-C8:0) (EAR80x), EC 2.3.1.-
   H+ + NADH + Trans-Oct-2-enoyl-[acyl-carrier protein] -> NAD+ + Octanoyl-ACP (n-C8:0ACP)  (cytosol)
   Genes: WP_077529703.1 or WP_077531291.1

12. 3-oxoacyl-[acyl-carrier-protein] synthase (n-C10:0) (3OAS100), EC 2.3.1.86
   H+ + Malonyl-[acyl-carrier protein] + Octanoyl-ACP (n-C8:0ACP) -> 3-Oxodecanoyl-[acyl-carrier protein] + Acyl carrier protein + CO2  (cytosol)
   Genes: WP_077530559.1 or WP_077531244.1

13. 3-oxoacyl-[acyl-carrier-protein] reductase (n-C10:0) (3OAR100), EC 2.3.1.86
   3-Oxodecanoyl-[acyl-carrier protein] + H+ + NADPH <-> (R)-3-Hydroxydecanoyl-[acyl-carrier protein] + NADP+  (cytosol)
   Genes: WP_077529726.1 or WP_077530551.1 or WP_077530718.1 or WP_077531531.1

14. 3-hydroxyacyl-[acyl-carrier-protein] dehydratase (n-C10:0) (3HAD100), EC 4.2.1.59
   (R)-3-Hydroxydecanoyl-[acyl-carrier protein] -> H2O + Trans-Dec-2-enoyl-[acyl-carrier protein]  (cytosol)
   Genes: WP_077530560.1 or WP_077530689.1

15. Enoyl-[acyl-carrier-protein] reductase (NADH) (n-C10:0) (EAR100x), EC 2.3.1.-
   H+ + NADH + Trans-Dec-2-enoyl-[acyl-carrier protein] -> Decanoyl-ACP (n-C10:0ACP) + NAD+  (cytosol)
   Genes: WP_077529703.1 or WP_077531291.1

16. 3-oxoacyl-[acyl-carrier-protein] synthase (n-C12:0) (3OAS120), EC 2.3.1.86
   Decanoyl-ACP (n-C10:0ACP) + H+ + Malonyl-[acyl-carrier protein] -> 3-Oxododecanoyl-[acyl-carrier protein] + Acyl carrier protein + CO2  (cytosol)
   Genes: WP_077530559.1 or WP_077531244.1

17. 3-oxoacyl-[acyl-carrier-protein] reductase (n-C12:0) (3OAR120), EC 2.3.1.86
   3-Oxododecanoyl-[acyl-carrier protein] + H+ + NADPH <-> (R)-3-Hydroxydodecanoyl-[acyl-carrier protein] + NADP+  (cytosol)
   Genes: WP_077529726.1 or WP_077530551.1 or WP_077530718.1 or WP_077531531.1

18. 3-hydroxyacyl-[acyl-carrier-protein] dehydratase (n-C12:0) (3HAD120), EC 4.2.1.59
   (R)-3-Hydroxydodecanoyl-[acyl-carrier protein] -> H2O + Trans-Dodec-2-enoyl-[acyl-carrier protein]  (cytosol)
   Genes: WP_077530560.1 or WP_077530689.1

19. Enoyl-[acyl-carrier-protein] reductase (NADH) (n-C12:0) (EAR120x), EC 2.3.1.-
   H+ + NADH + Trans-Dodec-2-enoyl-[acyl-carrier protein] -> Dodecanoyl-ACP (n-C12:0ACP) + NAD+  (cytosol)
   Genes: WP_077529703.1 or WP_077531291.1

20. 3-oxoacyl-[acyl-carrier-protein] synthase (n-C14:0) (3OAS140), EC 2.3.1.86
   Dodecanoyl-ACP (n-C12:0ACP) + H+ + Malonyl-[acyl-carrier protein] -> 3-Oxotetradecanoyl-[acyl-carrier protein] + Acyl carrier protein + CO2  (cytosol)
   Genes: WP_077530559.1 or WP_077531244.1

21. 3-oxoacyl-[acyl-carrier-protein] reductase (n-C14:0) (3OAR140), EC 2.3.1.86
   3-Oxotetradecanoyl-[acyl-carrier protein] + H+ + NADPH <-> (R)-3-Hydroxytetradecanoyl-[acyl-carrier protein] + NADP+  (cytosol)
   Genes: WP_077529726.1 or WP_077530551.1 or WP_077530718.1 or WP_077531531.1

22. 3-hydroxyacyl-[acyl-carrier-protein] dehydratase (n-C14:0) (3HAD140), EC 4.2.1.59
   (R)-3-Hydroxytetradecanoyl-[acyl-carrier protein] -> H2O + Trans-Tetradec-2-enoyl-[acyl-carrier protein]  (cytosol)
   Genes: WP_077530560.1 or WP_077530689.1

23. Enoyl-[acyl-carrier-protein] reductase (NADH) (n-C14:0) (EAR140x), EC 2.3.1.-
   H+ + NADH + Trans-Tetradec-2-enoyl-[acyl-carrier protein] -> Myristoyl-ACP (n-C14:0ACP) + NAD+  (cytosol)
   Genes: WP_077529703.1 or WP_077531291.1

24. 3-oxoacyl-[acyl-carrier-protein] synthase (n-C16:0) (3OAS160), EC 2.3.1.86
   H+ + Malonyl-[acyl-carrier protein] + Myristoyl-ACP (n-C14:0ACP) -> 3-Oxohexadecanoyl-[acyl-carrier protein] + Acyl carrier protein + CO2  (cytosol)
   Genes: WP_077530559.1 or WP_077531244.1

25. 3-oxoacyl-[acyl-carrier-protein] reductase (n-C16:0) (3OAR160), EC 2.3.1.86
   3-Oxohexadecanoyl-[acyl-carrier protein] + H+ + NADPH <-> R-3-hydroxypalmitoyl-[acyl-carrier protein] + NADP+  (cytosol)
   Genes: WP_077529726.1 or WP_077530551.1 or WP_077530718.1 or WP_077531531.1

26. 3-hydroxyacyl-[acyl-carrier-protein] dehydratase (n-C16:0) (3HAD160), EC 4.2.1.59
   R-3-hydroxypalmitoyl-[acyl-carrier protein] -> H2O + Trans-Hexadec-2-enoyl-[acyl-carrier protein]  (cytosol)
   Genes: WP_077530560.1 or WP_077530689.1

27. Enoyl-[acyl-carrier-protein] reductase (NADH) (n-C16:0) (EAR160x), EC 1.3.1.9
   H+ + NADH + Trans-Hexadec-2-enoyl-[acyl-carrier protein] -> NAD+ + Palmitoyl-ACP (n-C16:0ACP)  (cytosol)
   Genes: WP_077529703.1 or WP_077531291.1

28. 3-oxoacyl-[acyl-carrier-protein] synthase (n-C18:0) (3OAS180), EC 2.3.1.41
   H+ + Malonyl-[acyl-carrier protein] + Palmitoyl-ACP (n-C16:0ACP) -> 3-Oxooctadecanoyl-[acyl-carrier protein] + Acyl carrier protein + CO2  (cytosol)
   Genes: WP_077530559.1 or WP_077531244.1

29. 3-oxoacyl-[acyl-carrier-protein] reductase (n-C18:0) (3OAR180), EC 1.1.1.100
   3-Oxooctadecanoyl-[acyl-carrier protein] + H+ + NADPH <-> (R)-3-Hydroxyoctadecanoyl-[acyl-carrier protein] + NADP+  (cytosol)
   Genes: WP_077529726.1 or WP_077530551.1 or WP_077530718.1 or WP_077531531.1

30. 3-hydroxyacyl-[acyl-carrier-protein] dehydratase (n-C18:0) (3HAD180), EC 4.2.1.61
   (R)-3-Hydroxyoctadecanoyl-[acyl-carrier protein] -> H2O + Trans-octadec-2-enoyl-[acyl-carrier protein]  (cytosol)
   Genes: WP_077530560.1 or WP_077530689.1

31. Enoyl-[acyl-carrier-protein] reductase (NADH) (n-C18:0) (EAR180x), EC 1.3.1.9
   H+ + NADH + Trans-octadec-2-enoyl-[acyl-carrier protein] -> NAD+ + Octadecanoyl-ACP (n-C18:0ACP)  (cytosol)
   Genes: WP_077529703.1 or WP_077531291.1

32. Enoyl-[acyl-carrier-protein] reductase (NADPH) (n-C18:0) (EAR180y), EC 1.3.1.10
   H+ + NADPH + Trans-octadec-2-enoyl-[acyl-carrier protein] -> NADP+ + Octadecanoyl-ACP (n-C18:0ACP)  (cytosol)
   Genes: WP_077531291.1

33. Acyl-[acyl-carrier-protein] synthetase  (n-C14:1) (AACPS2), EC 6.2.1.20
   Acyl carrier protein + ATP + Tetradecenoate (n-C14:1) -> AMP + Diphosphate + Cis-tetradec-7-enoyl-[acyl-carrier protein] (n-C14:1)  (cytosol)

34. 3-oxoacyl-[acyl-carrier-protein] synthase (n-C16:1) (3OAS161), EC 2.3.1.41
   H+ + Malonyl-[acyl-carrier protein] + Cis-tetradec-7-enoyl-[acyl-carrier protein] (n-C14:1) -> 3-oxo-cis-palm-9-eoyl-[acyl-carrier protein] + Acyl carrier protein + CO2  (cytosol)
   Genes: WP_077530559.1 or WP_077531244.1

35. 3-oxoacyl-[acyl-carrier-protein] reductase (n-C16:1) (3OAR161), EC 1.1.1.100
   3-oxo-cis-palm-9-eoyl-[acyl-carrier protein] + H+ + NADPH -> (R)-3-hydroxy-cis-palm-9-eoyl-[acyl-carrier protein] + NADP+  (cytosol)
   Genes: WP_077529726.1 or WP_077530551.1 or WP_077530718.1 or WP_077531531.1

36. 3-hydroxyacyl-[acyl-carrier-protein] dehydratase (n-C16:1) (3HAD161), EC 4.2.1.61
   (R)-3-hydroxy-cis-palm-9-eoyl-[acyl-carrier protein] -> H2O + Trans-3-cis-9-palmitoleoyl-[acyl-carrier protein]  (cytosol)
   Genes: WP_077530560.1 or WP_077530689.1

37. Enoyl-[acyl-carrier-protein] reductase (NADH) (n-C16:1) (EAR161x), EC 1.3.1.9
   H+ + NADH + Trans-3-cis-9-palmitoleoyl-[acyl-carrier protein] -> Cis-hexadec-9-enoyl-[acyl-carrier protein] (n-C16:1) + NAD+  (cytosol)
   Genes: WP_077529703.1 or WP_077531291.1

38. 3-oxoacyl-[acyl-carrier-protein] synthase (n-C18:1) (3OAS181), EC 2.3.1.179
   H+ + Cis-hexadec-9-enoyl-[acyl-carrier protein] (n-C16:1) + Malonyl-[acyl-carrier protein] -> 3-oxo-cis-vacc-11-enoyl-[acyl-carrier protein] + Acyl carrier protein + CO2  (cytosol)
   Genes: WP_077530559.1 or WP_077531244.1

39. 3-oxoacyl-[acyl-carrier-protein] reductase (n-C18:1) (3OAR181), EC 1.1.1.100
   3-oxo-cis-vacc-11-enoyl-[acyl-carrier protein] + H+ + NADPH -> (R)-3-hydroxy-cis-vacc-11-enoyl-[acyl-carrier protein] + NADP+  (cytosol)
   Genes: WP_077529726.1 or WP_077530551.1 or WP_077530718.1 or WP_077531531.1

40. 3-hydroxyacyl-[acyl-carrier-protein] dehydratase (n-C18:1) (3HAD181), EC 4.2.1.61
   (R)-3-hydroxy-cis-vacc-11-enoyl-[acyl-carrier protein] -> H2O + Trans-3-cis-11-vacceoyl-[acyl-carrier protein]  (cytosol)
   Genes: WP_077530560.1 or WP_077530689.1

41. Enoyl-[acyl-carrier-protein] reductase (NADH) (n-C18:1) (EAR181x), EC 1.3.1.9
   H+ + NADH + Trans-3-cis-11-vacceoyl-[acyl-carrier protein] -> NAD+ + Cis-octadec-11-enoyl-[acyl-carrier protein] (n-C18:1)  (cytosol)
   Genes: WP_077529703.1 or WP_077531291.1

42. Enoyl-[acyl-carrier-protein] reductase (NADPH) (n-C18:1) (EAR181y), EC 1.3.1.10
   H+ + NADPH + Trans-3-cis-11-vacceoyl-[acyl-carrier protein] -> NADP+ + Cis-octadec-11-enoyl-[acyl-carrier protein] (n-C18:1)  (cytosol)
   Genes: WP_077531291.1

43. Acyl-[acyl-carrier-protein] synthetase  (n-C18:0) (AACPS6), EC 6.2.1.20
   Acyl carrier protein + ATP + Octadecanoate (n-C18:0) -> AMP + Octadecanoyl-ACP (n-C18:0ACP) + Diphosphate  (cytosol)

44. Acyl-[acyl-carrier-protein] synthetase  (n-C12:0) (AACPS7), EC 6.2.1.
   Acyl carrier protein + ATP + Dodecanoate (n-C12:0) -> AMP + Dodecanoyl-ACP (n-C12:0ACP) + Diphosphate  (cytosol)

45. Fatty-acyl-ACP hydrolase (FA120ACPHi), EC 3.1.2.21
   Dodecanoyl-ACP (n-C12:0ACP) + H2O -> Acyl carrier protein + Dodecanoate (n-C12:0) + H+  (cytosol)
   Genes: WP_077530948.1

46. Acyl-[acyl-carrier-protein] synthetase  (n-C10:0) (AACPS8), EC 6.2.1.20
   Acyl carrier protein + ATP + Decanoate (n-C10:0) -> AMP + Decanoyl-ACP (n-C10:0ACP) + Diphosphate  (cytosol)

47. Fatty-acyl-ACP hydrolase (FA100ACPHi), EC 3.1.2.21
   Decanoyl-ACP (n-C10:0ACP) + H2O -> Acyl carrier protein + Decanoate (n-C10:0) + H+  (cytosol)
   Genes: WP_077530948.1

48. Acyl-[acyl-carrier-protein] synthetase  (n-C8:0) (AACPS9), EC 6.2.1.
   Acyl carrier protein + ATP + Octanoate (n-C8:0) -> AMP + Octanoyl-ACP (n-C8:0ACP) + Diphosphate  (cytosol)

49. Fatty-acyl-ACP hydrolase (FA80ACPHi), EC 3.1.2.21
   H2O + Octanoyl-ACP (n-C8:0ACP) -> Acyl carrier protein + H+ + Octanoate (n-C8:0)  (cytosol)
   Genes: WP_077530948.1

50. Fatty-acyl-ACP hydrolase (FA161ACPHi), EC 3.1.2.14
   H2O + Cis-hexadec-9-enoyl-[acyl-carrier protein] (n-C16:1) -> Acyl carrier protein + H+ + Hexadecenoate (n-C16:1)  (cytosol)
   Genes: WP_077530948.1

51. Enoyl-[acyl-carrier-protein] reductase (NADPH) (n-C16:1) (EAR161y), EC 1.3.1.10
   H+ + NADPH + Trans-3-cis-9-palmitoleoyl-[acyl-carrier protein] -> Cis-hexadec-9-enoyl-[acyl-carrier protein] (n-C16:1) + NADP+  (cytosol)
   Genes: WP_077531291.1

52. Fatty-acyl-ACP hydrolase (FA141ACPHi), EC 3.1.2.14
   H2O + Cis-tetradec-7-enoyl-[acyl-carrier protein] (n-C14:1) -> Acyl carrier protein + H+ + Tetradecenoate (n-C14:1)  (cytosol)
   Genes: WP_077530948.1

53. Fatty-acyl-ACP hydrolase (FA160ACPHi), EC 3.1.2.14
   H2O + Palmitoyl-ACP (n-C16:0ACP) -> Acyl carrier protein + H+ + Hexadecanoate (n-C16:0)  (cytosol)
   Genes: WP_077530948.1

54. Enoyl-[acyl-carrier-protein] reductase (NADPH) (n-C16:0) (EAR160y), EC 1.3.1.10
   H+ + NADPH + Trans-Hexadec-2-enoyl-[acyl-carrier protein] -> NADP+ + Palmitoyl-ACP (n-C16:0ACP)  (cytosol)
   Genes: WP_077531291.1

55. Fatty-acyl-ACP hydrolase (FA140ACPHi), EC 3.1.2.14
   H2O + Myristoyl-ACP (n-C14:0ACP) -> Acyl carrier protein + H+ + Tetradecanoate (n-C14:0)  (cytosol)
   Genes: WP_077530948.1

56. Enoyl-[acyl-carrier-protein] reductase (NADPH) (n-C14:0) (EAR140y), EC 2.3.1.86
   H+ + NADPH + Trans-Tetradec-2-enoyl-[acyl-carrier protein] -> Myristoyl-ACP (n-C14:0ACP) + NADP+  (cytosol)
   Genes: WP_077531291.1

57. Enoyl-[acyl-carrier-protein] reductase (NADPH) (n-C12:0) (EAR120y), EC 2.3.1.86
   H+ + NADPH + Trans-Dodec-2-enoyl-[acyl-carrier protein] -> Dodecanoyl-ACP (n-C12:0ACP) + NADP+  (cytosol)
   Genes: WP_077531291.1

58. Enoyl-[acyl-carrier-protein] reductase (NADPH) (n-C10:0) (EAR100y), EC 2.3.1.86
   H+ + NADPH + Trans-Dec-2-enoyl-[acyl-carrier protein] -> Decanoyl-ACP (n-C10:0ACP) + NADP+  (cytosol)
   Genes: WP_077531291.1

59. Trans-2-decenoyl-ACP isomerase (T2DECAI)
   Trans-Dec-2-enoyl-[acyl-carrier protein] <-> Cis-dec-3-enoyl-[acyl-carrier protein] (n-C10:1)  (cytosol)
   Genes: WP_077530560.1

60. 3-oxoacyl-[acyl-carrier-protein] synthase (n-C12:1) (3OAS121), EC 2.3.1.41
   Cis-dec-3-enoyl-[acyl-carrier protein] (n-C10:1) + H+ + Malonyl-[acyl-carrier protein] -> 3-oxo-cis-dodec-5-enoyl-[acyl-carrier protein] + Acyl carrier protein + CO2  (cytosol)
   Genes: WP_077530559.1 or WP_077531244.1

61. 3-oxoacyl-[acyl-carrier-protein] reductase (n-C12:1) (3OAR121), EC 1.1.1.100
   3-oxo-cis-dodec-5-enoyl-[acyl-carrier protein] + H+ + NADPH -> (R)-3-hydroxy-cis-dodec-5-enoyl-[acyl-carrier protein] + NADP+  (cytosol)
   Genes: WP_077529726.1 or WP_077530551.1 or WP_077530718.1 or WP_077531531.1

62. 3-hydroxyacyl-[acyl-carrier-protein] dehydratase (n-C12:1) (3HAD121), EC 4.2.1.61
   (R)-3-hydroxy-cis-dodec-5-enoyl-[acyl-carrier protein] -> H2O + Trans-3-cis-5-dodecenoyl-[acyl-carrier protein]  (cytosol)
   Genes: WP_077530560.1 or WP_077530689.1

63. Enoyl-[acyl-carrier-protein] reductase (NADH) (n-C12:1) (EAR121x), EC 1.3.1.9
   H+ + NADH + Trans-3-cis-5-dodecenoyl-[acyl-carrier protein] -> Cis-dodec-5-enoyl-[acyl-carrier protein] (n-C12:1) + NAD+  (cytosol)
   Genes: WP_077529703.1 or WP_077531291.1

64. 3-oxoacyl-[acyl-carrier-protein] synthase (n-C14:1) (3OAS141), EC 2.3.1.41
   Cis-dodec-5-enoyl-[acyl-carrier protein] (n-C12:1) + H+ + Malonyl-[acyl-carrier protein] -> 3-oxo-cis-myristol-7-eoyl-[acyl-carrier protein] + Acyl carrier protein + CO2  (cytosol)
   Genes: WP_077530559.1 or WP_077531244.1

65. 3-oxoacyl-[acyl-carrier-protein] reductase (n-C14:1) (3OAR141), EC 1.1.1.100
   3-oxo-cis-myristol-7-eoyl-[acyl-carrier protein] + H+ + NADPH -> (R)-3-hydroxy-cis-myristol-7-eoyl-[acyl-carrier protein] + NADP+  (cytosol)
   Genes: WP_077529726.1 or WP_077530551.1 or WP_077530718.1 or WP_077531531.1

66. 3-hydroxyacyl-[acyl-carrier-protein] dehydratase (n-C14:1) (3HAD141), EC 4.2.1.61
   (R)-3-hydroxy-cis-myristol-7-eoyl-[acyl-carrier protein] -> H2O + Trans-3-cis-7-myristoleoyl-[acyl-carrier protein]  (cytosol)
   Genes: WP_077530560.1 or WP_077530689.1

67. Enoyl-[acyl-carrier-protein] reductase (NADH) (n-C14:1) (EAR141x), EC 1.3.1.9
   H+ + NADH + Trans-3-cis-7-myristoleoyl-[acyl-carrier protein] -> NAD+ + Cis-tetradec-7-enoyl-[acyl-carrier protein] (n-C14:1)  (cytosol)
   Genes: WP_077529703.1 or WP_077531291.1

68. Enoyl-[acyl-carrier-protein] reductase (NADPH) (n-C14:1) (EAR141y), EC 1.3.1.10
   H+ + NADPH + Trans-3-cis-7-myristoleoyl-[acyl-carrier protein] -> NADP+ + Cis-tetradec-7-enoyl-[acyl-carrier protein] (n-C14:1)  (cytosol)
   Genes: WP_077531291.1

69. Enoyl-[acyl-carrier-protein] reductase (NADPH) (n-C12:1) (EAR121y), EC 1.3.1.10
   H+ + NADPH + Trans-3-cis-5-dodecenoyl-[acyl-carrier protein] -> Cis-dodec-5-enoyl-[acyl-carrier protein] (n-C12:1) + NADP+  (cytosol)
   Genes: WP_077531291.1

70. Enoyl-[acyl-carrier-protein] reductase (NADPH) (n-C8:0) (EAR80y), EC 2.3.1.86
   H+ + NADPH + Trans-Oct-2-enoyl-[acyl-carrier protein] -> NADP+ + Octanoyl-ACP (n-C8:0ACP)  (cytosol)
   Genes: WP_077531291.1

71. Enoyl-[acyl-carrier-protein] reductase (NADPH) (n-C6:0) (EAR60y), EC 2.3.1.86
   H+ + NADPH + Trans-Hex-2-enoyl-[acyl-carrier protein] -> Hexanoyl-ACP (n-C6:0ACP) + NADP+  (cytosol)
   Genes: WP_077531291.1

72. Enoyl-[acyl-carrier-protein] reductase (NADPH) (n-C4:0) (EAR40y), EC 2.3.1.86
   But-2-enoyl-[acyl-carrier protein] + H+ + NADPH -> Butyryl-ACP (n-C4:0ACP) + NADP+  (cytosol)
   Genes: WP_077531291.1

73. D-alanine-D-alanine ligase (reversible) (ALAALAr), EC 6.3.2.4
   2 D-Alanine + ATP <-> ADP + D-Alanyl-D-alanine + H+ + Phosphate  (cytosol)
   Genes: WP_077528656.1

74. UDP-N-acetylmuramoyl-L-alanyl-D-glutamyl-meso-2,6-diaminopimeloyl-D-alanyl-D-alanine synthetase (UGMDDS), EC 6.3.2.10
   D-Alanyl-D-alanine + ATP + UDP-N-acetylmuramoyl-L-alanyl-D-gamma-glutamyl-meso-2,6-diaminopimelate -> ADP + H+ + Phosphate + UDP-N-acetylmuramoyl-L-alanyl-D-glutamyl-meso-2,6-diaminopimeloyl-D-alanyl-D-alanine  (cytosol)
   Genes: WP_077528650.1

75. Phospho-N-acetylmuramoyl-pentapeptide-transferase (meso-2,6-diaminopimelate) (PAPPT3), EC 2.7.8.13
   Undecaprenyl phosphate + UDP-N-acetylmuramoyl-L-alanyl-D-glutamyl-meso-2,6-diaminopimeloyl-D-alanyl-D-alanine -> Undecaprenyl-diphospho-N-acetylmuramoyl-L-alanyl-D-glutamyl-meso-2,6-diaminopimeloyl-D-alanyl-D-alanine + UMP  (cytosol)
   Genes: WP_077528651.1

76. UDP-N-acetylglucosamine-N-acetylmuramyl-(pentapeptide)pyrophosphoryl-undecaprenol N-acetylglucosamine transferase (UAGPT3), EC 2.4.1.227
   UDP-N-acetyl-D-glucosamine + Undecaprenyl-diphospho-N-acetylmuramoyl-L-alanyl-D-glutamyl-meso-2,6-diaminopimeloyl-D-alanyl-D-alanine -> H+ + Undecaprenyl-diphospho-N-acetylmuramoyl-(N-acetylglucosamine)-L-ala-D-glu-meso-2,6-diaminopimeloyl-D-ala-D-ala + UDP  (cytosol)
   Genes: WP_077528654.1

77. Ethanolamine ammonia-lyase (ETHAAL), EC 4.3.1.7
   Ethanolamine -> Acetaldehyde + Ammonium  (cytosol)
   Genes: WP_077530032.1 and WP_077530966.1

78. Fatty-acid-CoA ligase (decanoate transport via vectoral Co-A coupling) (FACOAL100t2pp)
   ATP [cytosol] + CoA [cytosol] + Decanoate (n-C10:0) [periplasm] + H+ [periplasm] -> AMP [cytosol] + Decanoyl-CoA (n-C10:0CoA) [cytosol] + H+ [cytosol] + Diphosphate [cytosol]
   Genes: WP_077528816.1 or WP_077531243.1 or WP_077531352.1

79. Fatty-acid-CoA thioesterase (decanoate) (FACOAE100), EC 3.1.2.2
   Decanoyl-CoA (n-C10:0CoA) + H2O -> CoA + Decanoate (n-C10:0) + H+  (cytosol)
   Genes: WP_077529673.1

80. Fatty-acid-CoA ligase (dodecanoate transport via vectoral Co-A coupling) (FACOAL120t2pp)
   ATP [cytosol] + CoA [cytosol] + Dodecanoate (n-C12:0) [periplasm] + H+ [periplasm] -> AMP [cytosol] + Dodecanoyl-CoA (n-C12:0CoA) [cytosol] + H+ [cytosol] + Diphosphate [cytosol]
   Genes: WP_077528816.1 or WP_077531243.1 or WP_077531352.1

81. Fatty-acid-CoA thioesterase (dodecanoate) (FACOAE120), EC 3.1.2.2
   Dodecanoyl-CoA (n-C12:0CoA) + H2O -> CoA + Dodecanoate (n-C12:0) + H+  (cytosol)
   Genes: WP_077529673.1

82. Fatty-acid-CoA ligase (tetradecanoate transport via vectoral Co-A coupling) (FACOAL140t2pp)
   ATP [cytosol] + CoA [cytosol] + H+ [periplasm] + Tetradecanoate (n-C14:0) [periplasm] -> AMP [cytosol] + H+ [cytosol] + Diphosphate [cytosol] + Tetradecanoyl-CoA (n-C14:0CoA) [cytosol]
   Genes: WP_077528816.1 or WP_077531243.1 or WP_077531352.1

83. Fatty-acid-CoA thioesterase (tetradecanoate) (FACOAE140), EC 3.1.2.2
   H2O + Tetradecanoyl-CoA (n-C14:0CoA) -> CoA + H+ + Tetradecanoate (n-C14:0)  (cytosol)
   Genes: WP_077529673.1

84. Fatty-acid-CoA ligase (tetradecenoate transport via vectoral Co-A coupling) (FACOAL141t2pp)
   ATP [cytosol] + CoA [cytosol] + H+ [periplasm] + Tetradecenoate (n-C14:1) [periplasm] -> AMP [cytosol] + H+ [cytosol] + Diphosphate [cytosol] + Tetradecenoyl-CoA (n-C14:1CoA) [cytosol]
   Genes: WP_077528816.1

85. Fatty-acid-CoA thioesterase (tetradecenoate) (FACOAE141)
   H2O + Tetradecenoyl-CoA (n-C14:1CoA) -> CoA + H+ + Tetradecenoate (n-C14:1)  (cytosol)
   Genes: WP_077529673.1

86. Fatty-acid-CoA ligase (hexadecanoate transport via vectoral Co-A coupling) (FACOAL160t2pp)
   ATP [cytosol] + CoA [cytosol] + H+ [periplasm] + Hexadecanoate (n-C16:0) [periplasm] -> AMP [cytosol] + H+ [cytosol] + Palmitoyl-CoA (n-C16:0CoA) [cytosol] + Diphosphate [cytosol]
   Genes: WP_077528816.1 or WP_077531243.1 or WP_077531352.1

87. Fatty-acid-CoA thioesterase (hexadecanoate) (FACOAE160), EC 3.1.2.22
   H2O + Palmitoyl-CoA (n-C16:0CoA) -> CoA + H+ + Hexadecanoate (n-C16:0)  (cytosol)
   Genes: WP_077529673.1

88. Fatty-acid-CoA ligase (hexadecenoate transport via vectoral Co-A coupling) (FACOAL161t2pp)
   ATP [cytosol] + CoA [cytosol] + H+ [periplasm] + Hexadecenoate (n-C16:1) [periplasm] -> AMP [cytosol] + H+ [cytosol] + Hexadecenoyl-CoA (n-C16:1CoA) [cytosol] + Diphosphate [cytosol]
   Genes: WP_077528816.1

89. Fatty-acid-CoA thioesterase (hexadecenoate) (FACOAE161)
   H2O + Hexadecenoyl-CoA (n-C16:1CoA) -> CoA + H+ + Hexadecenoate (n-C16:1)  (cytosol)
   Genes: WP_077529673.1

90. Fatty-acid-CoA ligase (octadecanoate transport via vectoral Co-A coupling) (FACOAL180t2pp)
   ATP [cytosol] + CoA [cytosol] + H+ [periplasm] + Octadecanoate (n-C18:0) [periplasm] -> AMP [cytosol] + H+ [cytosol] + Diphosphate [cytosol] + Stearoyl-CoA (n-C18:0CoA) [cytosol]
   Genes: WP_077528816.1

91. Fatty-acid-CoA thioesterase (octadecanoate) (FACOAE180), EC 3.1.2.2
   H2O + Stearoyl-CoA (n-C18:0CoA) -> CoA + H+ + Octadecanoate (n-C18:0)  (cytosol)
   Genes: WP_077529673.1

92. Fatty-acid-CoA ligase (octadecenoate transport via vectoral Co-A coupling) (FACOAL181t2pp)
   ATP [cytosol] + CoA [cytosol] + H+ [periplasm] + Octadecenoate (n-C18:1) [periplasm] -> AMP [cytosol] + H+ [cytosol] + Octadecenoyl-CoA (n-C18:1CoA) [cytosol] + Diphosphate [cytosol]
   Genes: WP_077528816.1

93. Fatty-acid-CoA thioesterase (octadecenoate) (FACOAE181)
   H2O + Octadecenoyl-CoA (n-C18:1CoA) -> CoA + H+ + Octadecenoate (n-C18:1)  (cytosol)
   Genes: WP_077529673.1

94. Fatty-acid-CoA ligase (hexanoate transport via vectoral Co-A coupling) (FACOAL60t2pp)
   ATP [cytosol] + CoA [cytosol] + H+ [periplasm] + Hexanoate (n-C6:0) [periplasm] -> AMP [cytosol] + H+ [cytosol] + Hexanoyl-CoA (n-C6:0CoA) [cytosol] + Diphosphate [cytosol]
   Genes: WP_077528816.1 or WP_077531243.1 or WP_077531352.1

95. Fatty-acid-CoA thioesterase (hexanoate) (FACOAE60)
   H2O + Hexanoyl-CoA (n-C6:0CoA) -> CoA + H+ + Hexanoate (n-C6:0)  (cytosol)
   Genes: WP_077529673.1

96. Fatty-acid-CoA ligase (octanoate transport via vectoral Co-A coupling) (FACOAL80t2pp)
   ATP [cytosol] + CoA [cytosol] + H+ [periplasm] + Octanoate (n-C8:0) [periplasm] -> AMP [cytosol] + H+ [cytosol] + Octanoyl-CoA (n-C8:0CoA) [cytosol] + Diphosphate [cytosol]
   Genes: WP_077528816.1 or WP_077531243.1 or WP_077531352.1

97. Fatty-acid-CoA thioesterase (octanoate) (FACOAE80)
   H2O + Octanoyl-CoA (n-C8:0CoA) -> CoA + H+ + Octanoate (n-C8:0)  (cytosol)
   Genes: WP_077529673.1

98. Glucosamine-1-phosphate N-acetyltransferase (G1PACT), EC 2.3.1.157
   Acetyl-CoA + D-Glucosamine 1-phosphate -> N-Acetyl-D-glucosamine 1-phosphate + CoA + H+  (cytosol)
   Genes: WP_077529956.1

99. UDP-N-acetylglucosamine diphosphorylase (UAGDP), EC 2.7.7.23
   N-Acetyl-D-glucosamine 1-phosphate + H+ + UTP -> Diphosphate + UDP-N-acetyl-D-glucosamine  (cytosol)
   Genes: WP_077529956.1

100. UDP-N-acetylglucosamine 1-carboxyvinyltransferase (UAGCVT), EC 2.5.1.7
   Phosphoenolpyruvate + UDP-N-acetyl-D-glucosamine -> Phosphate + UDP-N-acetyl-3-O-(1-carboxyvinyl)-D-glucosamine  (cytosol)
   Genes: WP_077530646.1

101. UDP-N-acetylenolpyruvoylglucosamine reductase (UAPGR), EC 1.3.1.98
   H+ + NADPH + UDP-N-acetyl-3-O-(1-carboxyvinyl)-D-glucosamine -> NADP+ + UDP-N-acetylmuramate  (cytosol)
   Genes: WP_077531458.1

102. UDP-N-acetylmuramoyl-L-alanine synthetase (UAMAS), EC 6.3.2.8
   L-Alanine + ATP + UDP-N-acetylmuramate -> ADP + H+ + Phosphate + UDP-N-acetylmuramoyl-L-alanine  (cytosol)
   Genes: WP_077528655.1

103. UDP-N-acetylmuramoyl-L-alanyl-D-glutamate synthetase (UAMAGS), EC 6.3.2.9
   ATP + D-Glutamate + UDP-N-acetylmuramoyl-L-alanine -> ADP + H+ + Phosphate + UDP-N-acetylmuramoyl-L-alanyl-D-glutamate  (cytosol)
   Genes: WP_077528652.1

104. UDP-N-acetylmuramoyl-L-alanyl-D-glutamyl-meso-2,6-diaminopimelate synthetase (UAAGDS), EC 6.3.2.13
   Meso-2,6-Diaminoheptanedioate + ATP + UDP-N-acetylmuramoyl-L-alanyl-D-glutamate -> ADP + H+ + Phosphate + UDP-N-acetylmuramoyl-L-alanyl-D-gamma-glutamyl-meso-2,6-diaminopimelate  (cytosol)
   Genes: WP_077528649.1

105. Alpha-D-glucose cytidylyltransferase (G1PCTYT), EC 2.7.7.33
   CTP + D-Glucose 1-phosphate + H+ <-> Diphosphate + CDP-glucose  (cytosol)

106. CDP glucose 4 6 dehydratase (CDPGLC46DH), EC 4.2.1.45
   CDP-glucose -> H2O + CDP-4-dehydro-6-deoxy-D-glucose  (cytosol)

107. CDP 4 dehydro 6 deoxyglucose reductase (CDP4D6DGLCRx)
   H+ + NADH + CDP-4-dehydro-6-deoxy-D-glucose -> H2O + NAD+ + CDP-4-dehydro-3-6-dideoxy-D-glucose  (cytosol)

108. CDP abequose synthase (CDPABEQS)
   H+ + NADH + CDP-4-dehydro-3-6-dideoxy-D-glucose -> NAD+ + CDP-abequose  (cytosol)

109. Abequosyl transferase (UDCPAT)
   CDP-abequose + Undecaprenyl diphosphate galactose-rhamnose-mannose -> CDP + H+ + Undecaprenyl diphosphate galactose-rhamnose-mannose-abequose  (cytosol)

110. O-antigen Acetyl-Transferase (OACT)
   Acetyl-CoA + Undecaprenyl diphosphate galactose-rhamnose-mannose-abequose -> CoA + Undecaprenyl diphosphate galactose-rhamnose-mannose-abequose-acetyl  (cytosol)

111. Glucose-1-phosphate thymidylyltransferase (G1PTT), EC 2.7.7.24
   DTTP + D-Glucose 1-phosphate + H+ -> DTDPglucose + Diphosphate  (cytosol)
   Genes: WP_077529030.1 or WP_077530409.1

112. DTDPglucose 4,6-dehydratase (TDPGDH), EC 4.2.1.46
   DTDPglucose -> DTDP-4-dehydro-6-deoxy-D-glucose + H2O  (cytosol)
   Genes: WP_077529029.1 or WP_077530382.1 or WP_077530410.1

113. DTDP-4-dehydrorhamnose 3,5-epimerase (TDPDRE), EC 5.1.3.13
   DTDP-4-dehydro-6-deoxy-D-glucose -> DTDP-4-dehydro-6-deoxy-L-mannose  (cytosol)

114. DTDP-4-dehydrorhamnose reductase (TDPDRR), EC 1.1.1.133
   DTDP-4-dehydro-6-deoxy-L-mannose + H+ + NADPH -> DTDP-L-rhamnose + NADP+  (cytosol)

115. Rhamnosyl transferase (UDCPRT)
   DTDP-L-rhamnose + Undecaprenyl diphosphate galactose -> DTDP + H+ + Undecaprenyl diphosphate galactose-rhamnose  (cytosol)

116. Mannosyl transferase (UDCPMT)
   GDP-D-mannose + Undecaprenyl diphosphate galactose-rhamnose -> GDP + H+ + Undecaprenyl diphosphate galactose-rhamnose-mannose  (cytosol)

117. UTP-glucose-1-phosphate uridylyltransferase (irreversible) (GALUi), EC 2.7.7.9
   D-Glucose 1-phosphate + H+ + UTP -> Diphosphate + UDPglucose  (cytosol)
   Genes: WP_077531770.1

118. UDPglucose 6-dehydrogenase (UDPGD), EC 1.1.1.22
   H2O + 2 NAD+ + UDPglucose -> 3 H+ + 2 NADH + UDP-D-glucuronate  (cytosol)
   Genes: WP_077530886.1

119. Glutamine-fructose-6-phosphate transaminase (GF6PTA), EC 2.6.1.16
   D-Fructose 6-phosphate + L-Glutamine -> D-Glucosamine 6-phosphate + L-Glutamate  (cytosol)
   Genes: WP_077529957.1

120. Phosphoglucosamine mutase (PGAMT), EC 5.4.2.10
   D-Glucosamine 1-phosphate <-> D-Glucosamine 6-phosphate  (cytosol)
   Genes: WP_077529452.1

121. Glutamate racemase (GLUR), EC 5.1.1.3
   D-Glutamate <-> L-Glutamate  (cytosol)
   Genes: WP_077528909.1

122. Myo-inositol 1-phosphatase (MI1PP), EC 3.1.3.25
   H2O + 1D-myo-Inositol 1-phosphate -> Myo-Inositol + Phosphate  (cytosol)
   Genes: WP_077529541.1

123. Phospholipase A (phosphatidylglycerol) (PLIPA1)
   H2O + 0.02 Phosphatidylglycerol (Ecoli) -> H+ + 0.36 Hexadecanoate (n-C16:0) + 0.07 Hexadecenoate (n-C16:1) + 0.5 Octadecenoate (n-C18:1) + 0.02 Tetradecanoate (n-C14:0) + 0.05 Tetradecenoate (n-C14:1) + 0.02 Acyl-glycerophosphoglycerol (E.coli)  (cytosol)
   Genes: WP_077530235.1

124. Lysophospholipase L (acyl-glycerophosphoglycerol) (LPLIPA1)
   H2O + 0.02 Acyl-glycerophosphoglycerol (E.coli) -> Glycerophosphoglycerol + H+ + 0.36 Hexadecanoate (n-C16:0) + 0.07 Hexadecenoate (n-C16:1) + 0.5 Octadecenoate (n-C18:1) + 0.02 Tetradecanoate (n-C14:0) + 0.05 Tetradecenoate (n-C14:1)  (cytosol)

125. Undecaprenyl-diphosphatase (UDCPDP)
   H2O + Undecaprenyl diphosphate -> H+ + Phosphate + Undecaprenyl phosphate  (cytosol)
   Genes: WP_077529077.1

126. Undecaprenol-phosphate galactosephosphotransferase (UDCPGT)
   2 H+ + Undecaprenyl phosphate + UDPgalactose -> UMP + Undecaprenyl diphosphate galactose  (cytosol)

127. GDP-mannose phyrophosphatase (GDPMNP), EC 3.6.1.21
   GDP-D-mannose + H2O -> GMP + 2 H+ + D-Mannose 1-phosphate  (cytosol)

128. Mannose-1-phosphate guanylyltransferase (GDP) (MAN1PT2), EC 2.7.7.22
   GDP + H+ + D-Mannose 1-phosphate -> GDP-D-mannose + Phosphate  (cytosol)
   Genes: WP_077529568.1 or WP_077530670.1